# Carbon fixation in photosynthetic organisms - Stanieria cyanosphaera
KEGG pathway scs00710
Organism: Stanieria cyanosphaera (Prokaryotes > Bacteria > Cyanobacteriota > Stanieria)
Derived from the reference map by orthology, which does not show that the pathway is active here.
Class: Metabolism > Energy metabolism

## Reductive pentose phosphate cycle (Calvin cycle) (module M00165, complete in this genome)
(1) CO2 + D-Ribulose 1,5-bisphosphate => 3-Phospho-D-glycerate. D-Ribulose 1,5-bisphosphate + CO2 + H2O <=> 2 3-Phospho-D-glycerate (R00024, EC 4.1.1.39). Catalysed by ribulose-bisphosphate carboxylase large chain: Sta7437_0333; ribulose-bisphosphate carboxylase small chain: Sta7437_0331.
(2) 3-Phospho-D-glycerate => 3-Phospho-D-glyceroyl phosphate. ATP + 3-Phospho-D-glycerate <=> ADP + 3-Phospho-D-glyceroyl phosphate (R01512, EC 2.7.2.3). Catalysed by phosphoglycerate kinase: Sta7437_2454.
(3) 3-Phospho-D-glyceroyl phosphate => D-Glyceraldehyde 3-phosphate. D-Glyceraldehyde 3-phosphate + Orthophosphate + NAD+ <=> 3-Phospho-D-glyceroyl phosphate + NADH + H+ (R01061, EC 1.2.1.12, 1.2.1.59). Catalysed by glyceraldehyde 3-phosphate dehydrogenase (phosphorylating): Sta7437_0624; glyceraldehyde-3-phosphate dehydrogenase (NAD(P)+) (phosphorylating): Sta7437_0238. Alternatively: D-Glyceraldehyde 3-phosphate + Orthophosphate + NADP+ <=> 3-Phospho-D-glyceroyl phosphate + NADPH + H+ (R01063, EC 1.2.1.59). Catalysed by glyceraldehyde-3-phosphate dehydrogenase (NAD(P)+) (phosphorylating): Sta7437_0238.
(4) D-Glyceraldehyde 3-phosphate <=> Glycerone phosphate (R01015, EC 5.3.1.1). Catalysed by triosephosphate isomerase (TIM): Sta7437_0276.
(5) D-Glyceraldehyde 3-phosphate + Glycerone phosphate => D-Fructose 1,6-bisphosphate. D-Fructose 1,6-bisphosphate <=> Glycerone phosphate + D-Glyceraldehyde 3-phosphate (R01068, EC 4.1.2.13). Catalysed by fructose-bisphosphate aldolase, class II: Sta7437_0911; fructose-bisphosphate aldolase, class I: Sta7437_4284.
(6) D-Fructose 1,6-bisphosphate => D-Fructose 6-phosphate. D-Fructose 1,6-bisphosphate + H2O <=> D-Fructose 6-phosphate + Orthophosphate (R00762, EC 3.1.3.11). Catalysed by fructose-1,6-bisphosphatase I: Sta7437_3022; fructose-1,6-bisphosphatase II / sedoheptulose-1,7-bisphosphatase: Sta7437_1824.
(7) D-Fructose 6-phosphate + D-Glyceraldehyde 3-phosphate <=> D-Erythrose 4-phosphate + D-Xylulose 5-phosphate (R01067, EC 2.2.1.1). Catalysed by transketolase: Sta7437_0919, Sta7437_2900.
(8) D-Erythrose 4-phosphate + Glycerone phosphate => Sedoheptulose 1,7-bisphosphate. Sedoheptulose 1,7-bisphosphate <=> Glycerone phosphate + D-Erythrose 4-phosphate (R01829, EC 4.1.2.13). Catalysed by fructose-bisphosphate aldolase, class II: Sta7437_0911; fructose-bisphosphate aldolase, class I: Sta7437_4284.
(9) From the product of step 7: D-Erythrose 4-phosphate + D-Fructose 6-phosphate => Sedoheptulose 7-phosphate + D-Glyceraldehyde 3-phosphate. Sedoheptulose 7-phosphate + D-Glyceraldehyde 3-phosphate <=> D-Erythrose 4-phosphate + D-Fructose 6-phosphate (R08575, EC 2.2.1.2). Catalysed by transaldolase: Sta7437_1134, Sta7437_3021.
(10) From the product of step 8: Sedoheptulose 1,7-bisphosphate => Sedoheptulose 7-phosphate. Sedoheptulose 1,7-bisphosphate + H2O <=> Sedoheptulose 7-phosphate + Orthophosphate (R01845, EC 3.1.3.11, 3.1.3.37). Catalysed by fructose-1,6-bisphosphatase II / sedoheptulose-1,7-bisphosphatase: Sta7437_1824.
(11) Sedoheptulose 7-phosphate + D-Glyceraldehyde 3-phosphate <=> D-Ribose 5-phosphate + D-Xylulose 5-phosphate (R01641, EC 2.2.1.1). Catalysed by transketolase: Sta7437_0919, Sta7437_2900.
(12) D-Ribose 5-phosphate <=> D-Ribulose 5-phosphate (R01056, EC 5.3.1.6). Catalysed by ribose 5-phosphate isomerase A: Sta7437_3945.
(13) From the product of step 11: D-Xylulose 5-phosphate => D-Ribulose 5-phosphate. D-Ribulose 5-phosphate <=> D-Xylulose 5-phosphate (R01529, EC 5.1.3.1). Catalysed by ribulose-phosphate 3-epimerase: Sta7437_2713.
(14) D-Ribulose 5-phosphate => D-Ribulose 1,5-bisphosphate. ATP + D-Ribulose 5-phosphate <=> ADP + D-Ribulose 1,5-bisphosphate (R01523, EC 2.7.1.19). Catalysed by phosphoribulokinase: Sta7437_0765, Sta7437_4415.

## Further reactions
  Phosphoenolpyruvate => Oxaloacetate. Orthophosphate + Oxaloacetate <=> H2O + Phosphoenolpyruvate + CO2 (R00345, EC 4.1.1.31). Catalysed by phosphoenolpyruvate carboxylase: Sta7437_3775.

## Modules complete in this genome
  Reductive pentose phosphate cycle (Calvin cycle) (M00165)
